KEGG_COP9_SIGNALOSOME_COMPLEX_SUBUNIT_8
Populus trichocarpa, PlantGSEA

COP9 signalosome complex subunit 8

Genes (1):
- Potri.001G207900
